Organism: Flavobacterium cellulosilyticum. Proteins placed by automatic annotation (unreviewed entries).

Sub-pathway: 1-deoxy-D-xylulose 5-phosphate from D-glyceraldehyde 3-phosphate and pyruvate
Step 1 of 1: 1-deoxy-D-xylulose-5-phosphate synthase (EC 2.2.1.7). Genes: dxs (E0F76_00885, A0A4R5CNZ2)
  D-glyceraldehyde 3-phosphate + pyruvate + H(+) = 1-deoxy-D-xylulose 5-phosphate + CO2 [RHEA:12605]

Pathway: 1-deoxy-D-xylulose 5-phosphate biosynthesis (metabolic intermediate biosynthesis) in Flavobacterium cellulosilyticum.
